Carbohydrate-active enzymes of one genome, by CAZy family (locus or protein name [GenBank protein]).
Glycoside Hydrolases (GH) in 39 proteins; GlycosylTransferases (GT) in 48 proteins; Carbohydrate Esterases (CE) in 7 proteins; Carbohydrate-Binding Modules (CBM) in 12 proteins

GH3
  INQ48_08505 (NagZ) [QRF59252.1]
  INQ48_00125 [QRF57708.1]
  INQ48_18660 [QRF55423.1]
GH8
  INQ48_16455 (BcsZ) [QRF55023.1]
GH13
  INQ48_03280 [QRF58303.1]
  INQ48_04270 (TreS) [QRF58478.1]
  INQ48_04275 [QRF58479.1]
GH15
  INQ48_05935 [QRF60629.1]
GH19
  INQ48_24960 [QRF56560.1]
  INQ48_20370 [QRF55729.1]
GH23
  INQ48_05970 [QRF58787.1]
  INQ48_18005 [QRF55303.1]
  INQ48_25910 [QRF56732.1]
  INQ48_18355 [QRF55370.1]
  INQ48_20825 [QRF55815.1]
GH23+CBM50+CBM50
  INQ48_13215 [QRF60110.1]
GH24
  INQ48_17985 [QRF55299.1]
  INQ48_14030 [QRF60261.1]
GH73
  INQ48_14800 (FlgJ) [QRF60736.1]
GH77+GH13
  INQ48_04250 [QRF58475.1]
GH102
  INQ48_03890 [QRF58415.1]
  INQ48_30405 [QRF57546.1]
  INQ48_35820 [QRF63105.1]
GH103
  INQ48_19395 [QRF55552.1]
GH186
  INQ48_19520 [QRF55577.1]
GHnc
  INQ48_42310 [QRF61990.1]
  INQ48_30250 [QRF57517.1]
  INQ48_23825 [QRF56357.1]
  INQ48_15875 (MltG) [QRF54920.1]
GT1
  INQ48_24550 [QRF56489.1]
  INQ48_37660 [QRF61133.1]
GT2
  INQ48_04665 [QRF60612.1]
  INQ48_19190 [QRF55514.1]
  INQ48_14605 [QRF60366.1]
  INQ48_27000 (PgaC) [QRF56927.1]
  INQ48_32830 [QRF62336.1]
  INQ48_16445 (BcsA) [QRF60763.1]
  INQ48_04585 [QRF58534.1]
  INQ48_04670 [QRF58549.1]
  INQ48_34245 [QRF62585.1]
  INQ48_04625 [QRF58542.1]
  INQ48_01075 [QRF57887.1]
  INQ48_05755 (MdoH) [QRF58748.1]
  INQ48_04680 [QRF58551.1]
GT2+GT2
  INQ48_03825 (fragment) [QRF58404.1]
GT4
  INQ48_07150 [QRF59004.1]
  INQ48_42325 [QRF61993.1]
  INQ48_42305 [QRF63201.1]
  INQ48_07170 [QRF59008.1]
  INQ48_07190 [QRF59012.1]
  INQ48_07165 [QRF59007.1]
GT4+GT4
  INQ48_37505 [QRF61104.1]
GT5
  INQ48_03260 (GlgA) [QRF58299.1]
GT17
  INQ48_07605 [QRF59087.1]
GT19
  INQ48_17050 (LpxB) [QRF55134.1]
GT20
  INQ48_05930 (OtsA) [QRF58781.1]
GT28
  INQ48_05530 (MurG) [QRF58706.1]
  INQ48_02220 [QRF58108.1]
GT35
  INQ48_03255 [QRF58298.1]
GT41
  INQ48_22185 [QRF56063.1]
GT51
  INQ48_00100 [QRF60555.1]
  INQ48_00130 [QRF57709.1]
  INQ48_30965 (PbpC) [QRF57644.1]
  INQ48_08100 (PbpC) [QRF59177.1]
  INQ48_05595 (MtgA) [QRF58718.1]
  INQ48_06865 [QRF58950.1]
GT84+GH189+GH94
  INQ48_42355 [QRF61999.1]
GT102
  INQ48_21920 (fragment) [QRF56015.1]
GT104
  INQ48_10945 (EarP) [QRF59700.1]
GT119
  INQ48_05525 (FtsW) [QRF58705.1]
  INQ48_05630 (RodA) [QRF58724.1]
GT121
  INQ48_01585 [QRF57987.1]
GT140
  INQ48_02330 [QRF58127.1]
GTnc
  INQ48_03820 [QRF58403.1]
  INQ48_08515 [QRF59254.1]
  INQ48_02350 [QRF58131.1]
  INQ48_40850 [QRF61715.1]
CE4
  INQ48_32640 [QRF62301.1]
  INQ48_24035 (PuuE) [QRF56397.1]
  INQ48_38640 [QRF61310.1]
  INQ48_16600 [QRF55051.1]
  INQ48_41200 [QRF61781.1]
CE4+GH153
  INQ48_27005 (PgaB) [QRF60916.1]
CE11
  INQ48_05560 [QRF58712.1]
CBM48+GH13
  INQ48_13010 (GlgX) [QRF60073.1]
  INQ48_03270 (GlgX) [QRF58301.1]
  INQ48_03275 (GlgB) [QRF58302.1]
  INQ48_04260 (GlgX) [QRF58476.1]
  INQ48_04255 (TreZ) [QRF60603.1]
  INQ48_04280 (GlgB) [QRF58480.1]
CBM50
  INQ48_24525 [QRF60874.1]
  INQ48_30195 [QRF57506.1]
  INQ48_29285 (LysM) [QRF57338.1]
  INQ48_11050 [QRF59718.1]
CBMnc
  INQ48_29135 [QRF57311.1]

The entry described above is Variovorax paradoxus VAI-C.